# Partitioning defective 6 homolog alpha (Par-6 family cell polarity regulator alpha, PARD6A, UniProt F6RHP0)

Organism: Bos taurus

## Reactions catalysed
Ribosomal protein S6 kinase alpha-1 => Ribosomal protein S6 kinase alpha-1 + Phosphate

## Reactions it takes part in
Cell division control protein 42 homolog with GTP + Partitioning defective 6 homolog alpha + Protein kinase C zeta type => Cell division control protein 42 homolog with GTP + Partitioning defective 6 homolog alpha + Protein kinase C zeta type